Dimethylallyl diphosphate biosynthesis in Barnesiella intestinihominis YIT 11860

Class: Isoprenoid biosynthesis. Proteins placed by automatic annotation (unreviewed entries).

Sub-pathway: dimethylallyl diphosphate from (2E)-4-hydroxy-3-methylbutenyl diphosphate
Step 1 of 1: 4-hydroxy-3-methylbut-2-enyl diphosphate reductase (EC 1.17.7.4). Genes: ispH (HMPREF9448_00765, K0XC35)
  isopentenyl diphosphate + 2 oxidized [2Fe-2S]-[ferredoxin] + H2O = (2E)-4-hydroxy-3-methylbut-2-enyl diphosphate + 2 reduced [2Fe-2S]-[ferredoxin] + 2 H(+) [RHEA:24488]
  dimethylallyl diphosphate + 2 oxidized [2Fe-2S]-[ferredoxin] + H2O = (2E)-4-hydroxy-3-methylbut-2-enyl diphosphate + 2 reduced [2Fe-2S]-[ferredoxin] + 2 H(+) [RHEA:24825]
